Organism: Moesziomyces aphidis. Proteins placed by automatic annotation (unreviewed entries).

Sub-pathway: sirohydrochlorin from precorrin-2
Step 1 of 1: precorrin-2 dehydrogenase (EC 1.3.1.76). Genes: PaG_02012 (W3VSD6)
  precorrin-2 + NAD(+) = sirohydrochlorin + NADH + 2 H(+) [RHEA:15613]

Pathway: siroheme biosynthesis (porphyrin-containing compound metabolism) in Moesziomyces aphidis.
